CDKN1C: predicted functional interactions
Reactome functional interaction network. Organism: Homo sapiens.

CDKN1C has a predicted functional interaction (classifier score) with CCNA2 (0.92), CCND1 (0.90), CCND2 (0.89), CCND3 (0.89), CCNE2 (0.96), CDK2 (0.95), PCNA (0.89), RBL1 (0.95), SKP2 (0.93).